EMBL GEMs Bacillus halosaccharovorans DSM 25387: Histidine metabolism
Organism: Bacillus halosaccharovorans DSM 25387
10 reactions and 10 genes.
The model file names no subsystems; reactions are grouped by the subsystem or pathway that their identifiers have in BiGG, VMH, KEGG or MetaCyc, so a group may be only a fragment of its pathway.

reaction | equation | compartment | EC | gene rule | PMID
Allantoate amidinohydrolase  reversible | Allantoate + H2O <-> (-)-Ureidoglycolate + Urea | cytosol | 3.5.3.4 | - | -
Histidinol-phosphatase | H2O + L-Histidinol phosphate -> L-Histidinol + Phosphate | cytosol | 3.1.3.15 | WP_078433495.1 or WP_078434612.1 | -
Histidinol dehydrogenase | H2O + L-Histidinol + 2 NAD+ -> 3 H+ + L-Histidine + 2 NADH | cytosol | 1.1.1.23 | WP_078431671.1 | -
Histidase r | L-Histidine -> Ammonium + Urocanate | cytosol | 4.3.1.3 | WP_078434010.1 | -
Urocanase | H2O + Urocanate -> 4-Imidazolone-5-propanoate | cytosol | 4.2.1.49 | WP_078434011.1 | -
Imidazolonepropionase | H2O + 4-Imidazolone-5-propanoate -> H+ + N-Formimidoyl-L-glutamate | cytosol | 3.5.2.7 | WP_078434012.1 | -
1-(5-phosphoribosyl)-5-[(5-phosphoribosylamino)methylideneamino)imidazole-4-carboxamide isomerase | 1-(5-Phosphoribosyl)-5-[(5-phosphoribosylamino)methylideneamino]imidazole-4-carboxamide <-> 5-[(5-phospho-1-deoxyribulos-1-ylamino)methylideneamino]-1-(5-phosphoribosyl)imidazole-4-carboxamide | cytosol | 5.3.1.16 | WP_078431668.1 | -
Phosphoribosylpyrophosphate synthetase | ATP + Alpha-D-Ribose 5-phosphate <-> AMP + H+ + 5-Phospho-alpha-D-ribose 1-diphosphate | cytosol | 2.7.6.1 | WP_078433057.1 | -
ATP phosphoribosyltransferase | ATP + 5-Phospho-alpha-D-ribose 1-diphosphate -> Diphosphate + 1-(5-Phosphoribosyl)-ATP | cytosol | 2.4.2.17 | WP_078431672.1 | -
Phosphoribosyl-ATP pyrophosphatase | H2O + 1-(5-Phosphoribosyl)-ATP -> H+ + Diphosphate + 1-(5-Phosphoribosyl)-AMP | cytosol | 3.6.1.31 | WP_078431666.1 | -

Genes: WP_078431672.1, WP_078434010.1, WP_078431671.1, WP_078433495.1, WP_078434612.1, WP_078434012.1, WP_078431666.1, WP_078431668.1, WP_078433057.1, WP_078434011.1